Organism: Salinisphaera orenii subsp. orenii MK-B5. Proteins placed by automatic annotation (unreviewed entries).

Sub-pathway: glycine from L-serine
Step 1 of 1: glycine hydroxymethyltransferase (EC 2.1.2.1). Genes: glyA (SAOR_03985, A0A423PUL4)
  (6R)-5,10-methylene-5,6,7,8-tetrahydrofolate + glycine + H2O = (6S)-5,6,7,8-tetrahydrofolate + L-serine [RHEA:15481]

Pathway: glycine biosynthesis (amino-acid biosynthesis) in Salinisphaera orenii subsp. orenii MK-B5.
